Organism: Circaetus pectoralis. Proteins placed by automatic annotation (unreviewed entries).

Sub-pathway: D-glyceraldehyde 3-phosphate and glycerone phosphate from D-glucose
Step 1 of 4: hexokinase (EC 2.7.1.1); glucokinase (EC 2.7.1.2). Genes: Hk2_1 (CIRPEC_R00369, A0A7L4A6N4), Hk1_1 (CIRPEC_R05204, A0A7L4AE17), Hk1_0 (CIRPEC_R05201, A0A7L4AEH8)
  D-glucose + ATP = D-glucose 6-phosphate + ADP + H(+) [RHEA:17825]
  a D-hexose + ATP = a D-hexose 6-phosphate + ADP + H(+) [RHEA:22740]
  D-fructose + ATP = D-fructose 6-phosphate + ADP + H(+) [RHEA:16125]
Step 1 of 4: hexokinase (EC 2.7.1.1); glucokinase (EC 2.7.1.2); mannokinase (EC 2.7.1.7). Genes: Hk2_0 (CIRPEC_R00056, A0A7L3ZFJ3), Gck (CIRPEC_R05833, A0A7L4AKD8)
  D-glucose + ATP = D-glucose 6-phosphate + ADP + H(+) [RHEA:17825]
  a D-hexose + ATP = a D-hexose 6-phosphate + ADP + H(+) [RHEA:22740]
  D-fructose + ATP = D-fructose 6-phosphate + ADP + H(+) [RHEA:16125]
  D-mannose + ATP = D-mannose 6-phosphate + ADP + H(+) [RHEA:11028]
Step 2 of 4: glucose-6-phosphate isomerase (EC 5.3.1.9). Genes: Gpi (CIRPEC_R11308, A0A7L4A2D7)
  alpha-D-glucose 6-phosphate = beta-D-fructose 6-phosphate [RHEA:11816]
Step 3 of 4: 6-phosphofructokinase (EC 2.7.1.11). Genes: Pfkp (CIRPEC_R02934, A0A7L4A0E8), Pfkl (CIRPEC_R08036, A0A7L4A7K3), Pfkm (CIRPEC_R07679, A0A7L4AIP8)
  beta-D-fructose 6-phosphate + ATP = beta-D-fructose 1,6-bisphosphate + ADP + H(+) [RHEA:16109]
Step 4 of 4: fructose-bisphosphate aldolase (EC 4.1.2.13). Genes: Aldoc (CIRPEC_R05218, A0A7L4AAZ9), Aldob (CIRPEC_R14604, A0A7L4AB87)
  beta-D-fructose 1,6-bisphosphate = D-glyceraldehyde 3-phosphate + dihydroxyacetone phosphate [RHEA:14729]

Sub-pathway: D-glyceraldehyde 3-phosphate from glycerone phosphate
Step 1 of 1: triose-phosphate isomerase (EC 5.3.1.1); methylglyoxal synthase (EC 4.2.3.3). Genes: Tpi1 (CIRPEC_R00251, A0A7L4A499)
  D-glyceraldehyde 3-phosphate = dihydroxyacetone phosphate [RHEA:18585]
  dihydroxyacetone phosphate = methylglyoxal + phosphate [RHEA:17937]

Sub-pathway: pyruvate from D-glyceraldehyde 3-phosphate
Step 1 of 5: glyceraldehyde-3-phosphate dehydrogenase (phosphorylating) (EC 1.2.1.12); glyceraldehyde-3-phosphate dehydrogenase (NAD(P)(+)) (phosphorylating) (EC 1.2.1.59). Genes: Gapdh (CIRPEC_R00261, A0A7L4A1V6)
  D-glyceraldehyde 3-phosphate + phosphate + NAD(+) = (2R)-3-phospho-glyceroyl phosphate + NADH + H(+) [RHEA:10300]
  S-nitroso-L-cysteinyl-[GAPDH] + L-cysteinyl-[protein] = L-cysteinyl-[GAPDH] + S-nitroso-L-cysteinyl-[protein] [RHEA:66684]
Step 2 of 5: phosphoglycerate kinase (EC 2.7.2.3). Genes: Pgk (CIRPEC_R09461, A0A7L3ZVZ5)
  (2R)-3-phosphoglycerate + ATP = (2R)-3-phospho-glyceroyl phosphate + ADP [RHEA:14801]
Step 4 of 5: phosphopyruvate hydratase (EC 4.2.1.11). Genes: Eno4 (CIRPEC_R05104, A0A7L3ZNM8), Eno1 (CIRPEC_R13867, A0A7L3ZQL3), Eno3 (CIRPEC_R10519, A0A7L4AMF3)
  (2R)-2-phosphoglycerate = phosphoenolpyruvate + H2O [RHEA:10164]
Step 5 of 5: pyruvate kinase (EC 2.7.1.40). Genes: Pkm (CIRPEC_R02458, A0A7L4A2P0)
  pyruvate + ATP = phosphoenolpyruvate + ADP + H(+) [RHEA:18157]

Not placed at a step:
Other members. Genes: Eno2 (CIRPEC_R00252, A0A7L4A1T8)

Pathway: glycolysis (carbohydrate degradation) in Circaetus pectoralis.
